A KEGG organism pathway
Organism: Prevotella intermedia (Prokaryotes > Bacteria > Bacteroidota > Prevotella)
Projected from a reference pathway through KEGG orthologs, so not all of it need apply to this organism.

Reactions
* 1-Acyl-sn-glycerol 3-phosphate => Phosphatidate. Phosphatidate + CoA <=> 1-Acyl-sn-glycerol 3-phosphate + Acyl-CoA (R02241, EC 2.3.1.51). Catalysed by 1-acyl-sn-glycerol-3-phosphate acyltransferase: PIN17_0130.
* D-Glycerate => 2-Phospho-D-glycerate. D-Glycerate + ATP <=> 2-Phospho-D-glycerate + ADP (R08572, EC 2.7.1.165). Catalysed by glycerate 2-kinase: PIN17_A1593.

The pathway described above: Glycerolipid metabolism - Prevotella intermedia
KEGG pathway pit00561
Class: Metabolism > Lipid metabolism
